secondary metabolism > unspecified
Eucalyptus grandis, MapMan bin assignment (MapMan 3, Phytozome 201)

Identifier: 16.99.1005
Parent bin: secondary metabolism > unspecified

Genes assigned to this bin (1):
- 4-aminobenzoate
